Lipoprotein biosynthesis (diacylglyceryl transfer) in Spirosoma pollinicola

Class: Protein modification. Proteins placed by automatic annotation (unreviewed entries).

Member: phosphatidylglycerol--prolipoprotein diacylglyceryl transferase (EC 2.5.1.145). Genes: lgt (CWM47_29900, A0A2K8Z714), lgt (CWM47_28050, A0A2K8ZCA7)
  L-cysteinyl-[prolipoprotein] + a 1,2-diacyl-sn-glycero-3-phospho-(1'-sn-glycerol) = an S-1,2-diacyl-sn-glyceryl-L-cysteinyl-[prolipoprotein] + sn-glycerol 1-phosphate + H(+) [RHEA:56712]
